Glycogen biosynthesis in Diaphorina citri

Class: Glycan biosynthesis. Proteins placed by automatic annotation (unreviewed entries).

Member: glycogen(starch) synthase (EC 2.4.1.11). Genes: LOC103512410 (A0A3Q0IZP5)
  [(1->4)-alpha-D-glucosyl](n) + UDP-alpha-D-glucose = [(1->4)-alpha-D-glucosyl](n+1) + UDP + H(+) [RHEA:18549]
Member: UTP--glucose-1-phosphate uridylyltransferase (EC 2.7.7.9). Genes: LOC103516542 (A0A1S4EKA4)
  alpha-D-glucose 1-phosphate + UTP + H(+) = UDP-alpha-D-glucose + diphosphate [RHEA:19889]
